# Predicted complex ADCY6-ATP5MC1-ATP8B2-EBP and others
Organism: Homo sapiens
Complex Portal accession: CPX-24285

Components:
TP53I11 (Tumor protein p53-inducible protein 11, UniProt O14683)
ADCY6 (Adenylate cyclase type 6, UniProt O43306)
SLC19A2 (Thiamine transporter 1, UniProt O60779)
SLC43A1 (Large neutral amino acids transporter small subunit 3, UniProt O75387)
SLC22A5 (Organic cation/carnitine transporter 2, UniProt O76082)
ENDOD1 (Endonuclease domain-containing 1 protein, UniProt O94919)
ATP5MC1 (ATP synthase F(0) complex subunit C1, mitochondrial, UniProt P05496)
TSPAN8 (Tetraspanin-8, UniProt P19075)
SLC6A8 (Sodium- and chloride-dependent creatine transporter 1, UniProt P48029)
ATP8B2 (Phospholipid-transporting ATPase ID, UniProt P98198)
EBP (3-beta-hydroxysteroid-Delta(8),Delta(7)-isomerase, UniProt Q15125)
PIGW (Glucosaminyl-phosphatidylinositol-acyltransferase PIGW, UniProt Q7Z7B1)
SLC43A2 (Large neutral amino acids transporter small subunit 4, UniProt Q8N370)
TMEM161B (Transmembrane protein 161B, UniProt Q8NDZ6)
YIPF3 (Protein YIPF3, UniProt Q9GZM5)
TMEM245 (Transmembrane protein 245, UniProt Q9H330)
GPR35 (G protein-coupled receptor 35, UniProt Q9HC97)

hu.MAP: huMAP3_10274.1
Evidence: machine learning method evidence used in automatic assertion (ECO:0008004)